Cell cycle organisation > cytokinesis > cell-plate formation > cell plate maturation factor (AIR9)
Zea mays, MapMan bin assignment (PLAZA 5.0)

Identifier: 13.4.2.5
Parent bin: Cell cycle organisation > cytokinesis > cell-plate formation

Genes assigned to this bin (1):
- LOC103631942 (187-kDa microtubule-associated protein AIR9)
